Organism: Dyadobacter koreensis. Proteins placed by automatic annotation (unreviewed entries).

Member: phosphatidylglycerol--prolipoprotein diacylglyceryl transferase (EC 2.5.1.145). Genes: lgt (SAMN04487995_2242, A0A1H6TGY1), lgt (SAMN04487995_5565, A0A1H7AAD8)
  L-cysteinyl-[prolipoprotein] + a 1,2-diacyl-sn-glycero-3-phospho-(1'-sn-glycerol) = an S-1,2-diacyl-sn-glyceryl-L-cysteinyl-[prolipoprotein] + sn-glycerol 1-phosphate + H(+) [RHEA:56712]

Pathway: lipoprotein biosynthesis (diacylglyceryl transfer) (protein modification) in Dyadobacter koreensis.
